Riboflavin metabolism - Vibrio tapetis subsp. tapetis
KEGG pathway vta00740
Organism: Vibrio tapetis subsp. tapetis (Prokaryotes > Bacteria > other Gammaproteobacteria > Vibrio)
The steps and any description are KEGG's general ones. This genome's genes are matched to them by orthology.
Class: Metabolism > Metabolism of cofactors and vitamins

[Riboflavin biosynthesis, plants and bacteria, GTP => riboflavin/FMN/FAD (module M00125, complete in this genome)]
1. GTP => 2,5-Diamino-6-(5-phospho-D-ribosylamino)pyrimidin-4(3H)-one. GTP + 4 H2O <=> Formate + 2,5-Diamino-6-(5-phospho-D-ribosylamino)pyrimidin-4(3H)-one + 2 Orthophosphate (R00425, EC 3.5.4.25). Catalysed by GTP cyclohydrolase II: ribA (A0343); 3,4-dihydroxy 2-butanone 4-phosphate synthase / GTP cyclohydrolase II: ribB (A2384).
2. 2,5-Diamino-6-(5-phospho-D-ribosylamino)pyrimidin-4(3H)-one => 5-Amino-6-(5'-phosphoribosylamino)uracil. 2,5-Diamino-6-(5-phospho-D-ribosylamino)pyrimidin-4(3H)-one + H2O <=> 5-Amino-6-(5'-phosphoribosylamino)uracil + Ammonia (R03459, EC 3.5.4.26). Catalysed by diaminohydroxyphosphoribosylaminopyrimidine deaminase / 5-amino-6-(5-phosphoribosylamino)uracil reductase: ribD (A2386).
3. 5-Amino-6-(5'-phosphoribosylamino)uracil => 5-Amino-6-(5'-phospho-D-ribitylamino)uracil. 5-Amino-6-(5'-phospho-D-ribitylamino)uracil + NADP+ <=> 5-Amino-6-(5'-phosphoribosylamino)uracil + NADPH + H+ (R03458, EC 1.1.1.193). Catalysed by diaminohydroxyphosphoribosylaminopyrimidine deaminase / 5-amino-6-(5-phosphoribosylamino)uracil reductase: ribD.
4. 5-Amino-6-(5'-phospho-D-ribitylamino)uracil => 5-Amino-6-(1-D-ribitylamino)uracil. 5-Amino-6-(5'-phospho-D-ribitylamino)uracil + H2O <=> 5-Amino-6-(1-D-ribitylamino)uracil + Orthophosphate (R07280, EC 3.1.3.104). Catalysed by FMN hydrolase / 5-amino-6-(5-phospho-D-ribitylamino)uracil phosphatase: yigB (A3382).
5. New starting compound: D-Ribulose 5-phosphate => L-3,4-Dihydroxybutan-2-one 4-phosphate. D-Ribulose 5-phosphate <=> L-3,4-Dihydroxybutan-2-one 4-phosphate + Formate (R07281, EC 4.1.99.12). Catalysed by 3,4-dihydroxy 2-butanone 4-phosphate synthase: ribB (A2462); 3,4-dihydroxy 2-butanone 4-phosphate synthase / GTP cyclohydrolase II: ribB.
6. 5-Amino-6-(1-D-ribitylamino)uracil + L-3,4-Dihydroxybutan-2-one 4-phosphate => 6,7-Dimethyl-8-(D-ribityl)lumazine. 5-Amino-6-(1-D-ribitylamino)uracil + L-3,4-Dihydroxybutan-2-one 4-phosphate <=> 6,7-Dimethyl-8-(D-ribityl)lumazine + 2 H2O + Orthophosphate (R04457, EC 2.5.1.78). Catalysed by 6,7-dimethyl-8-ribityllumazine synthase: ribH (A2383).
7. 6,7-Dimethyl-8-(D-ribityl)lumazine => Riboflavin. 2 6,7-Dimethyl-8-(D-ribityl)lumazine <=> Riboflavin + 5-Amino-6-(1-D-ribitylamino)uracil (R00066, EC 2.5.1.9). Catalysed by riboflavin synthase: ribC (A0707), ribE (A2385).
8. Riboflavin => FMN. ATP + Riboflavin <=> ADP + FMN (R00549, EC 2.7.1.26). Catalysed by riboflavin kinase / FMN adenylyltransferase: ribF (A2561).
9. FMN => FAD. ATP + FMN <=> Diphosphate + FAD (R00161, EC 2.7.7.2). Catalysed by riboflavin kinase / FMN adenylyltransferase: ribF.

[Further reactions]
FMN => Riboflavin. FMN + H2O <=> Riboflavin + Orthophosphate (R00548, EC 3.1.3.102). Catalysed by FMN hydrolase / 5-amino-6-(5-phospho-D-ribitylamino)uracil phosphatase: yigB.
Riboflavin => Reduced riboflavin. Reduced riboflavin + NADP+ <=> Riboflavin + NADPH + H+ (R05707, EC 1.5.1.41). Catalysed by NAD(P)H-flavin reductase: fre (A3354).
FMN => Reduced FMN. Reduced FMN + NAD+ <=> FMN + NADH + H+ (R05705, EC 1.5.1.41). Catalysed by NAD(P)H-flavin reductase: fre.
Dimethylallyl phosphate + Reduced FMN => Prenylated FMNH2. Dimethylallyl phosphate + Reduced FMN <=> Prenylated FMNH2 + Orthophosphate (R11225, EC 2.5.1.129). Catalysed by flavin prenyltransferase: A2661.
Riboflavin => Reduced riboflavin. Reduced riboflavin + NAD+ <=> Riboflavin + NADH + H+ (R09750, EC 1.5.1.41). Catalysed by NAD(P)H-flavin reductase: fre.
Dimethylallyl diphosphate => Dimethylallyl phosphate. Dimethylallyl diphosphate + H2O <=> Dimethylallyl phosphate + Orthophosphate (R12896, EC 3.6.1.-). Catalysed by ADP-ribose diphosphatase: B1160, nudF (A0207).

[Modules complete in this genome]
Riboflavin biosynthesis, plants and bacteria, GTP => riboflavin/FMN/FAD (M00125)
